Photosynthesis > photophosphorylation > cytochrome b6/f complex > Rieske iron-sulfur component PetC
Salvia bowleyana, MapMan bin assignment (PLAZA 5.0)

Identifier: 1.1.2.3
Parent bin: Photosynthesis > photophosphorylation > cytochrome b6/f complex

Genes assigned to this bin (1):
- SalBow7G3919
